Protein lipoylation via exogenous pathway in Acaromyces ingoldii

Class: Protein modification. Proteins placed by automatic annotation (unreviewed entries).

Other members. Genes: FA10DRAFT_27543 (A0A316YVZ3)
